L-homocysteine biosynthesis in Streptomyces tirandamycinicus

Class: Amino-acid biosynthesis. Proteins placed by automatic annotation (unreviewed entries).

Sub-pathway: L-homocysteine from S-adenosyl-L-homocysteine
Step 1 of 1: adenosylhomocysteinase (EC 3.13.2.1). Genes: ahcY (DDW44_10155, A0A2S1SRT9)
  S-adenosyl-L-homocysteine + H2O = L-homocysteine + adenosine [RHEA:21708]
